Naphthalene degradation - Streptomyces leeuwenhoekii
KEGG pathway sle00626
Organism: Streptomyces leeuwenhoekii (Prokaryotes > Bacteria > Actinomycetota > Streptomyces)
Projected from a reference pathway through KEGG orthologs, so not all of it need apply to this organism.
Class: Metabolism > Xenobiotics biodegradation and metabolism

Reactions:
* 1-Hydroxymethylnaphthalene => 1-Naphthaldehyde. 1-Hydroxymethylnaphthalene + NAD+ <=> 1-Naphthaldehyde + NADH + H+ (R06917, EC 1.1.1.1). Catalysed by S-(hydroxymethyl)glutathione dehydrogenase / alcohol dehydrogenase: sle_54110; alcohol dehydrogenase, propanol-preferring: sle_65540.
* (2-Naphthyl)methanol => 2-Naphthaldehyde. (2-Naphthyl)methanol + NAD+ <=> 2-Naphthaldehyde + NADH + H+ (R06927, EC 1.1.1.1). Catalysed by S-(hydroxymethyl)glutathione dehydrogenase / alcohol dehydrogenase: sle_54110; alcohol dehydrogenase, propanol-preferring: sle_65540.
